L-isoleucine biosynthesis in Veillonella tobetsuensis

Class: Amino-acid biosynthesis. Proteins placed by automatic annotation (unreviewed entries).

Sub-pathway: L-isoleucine from 2-oxobutanoate
Step 1 of 4: acetolactate synthase (EC 2.2.1.6). Genes: PAGU1579_10180 (A0A480B590), PAGU1579_06620 (A0A480B5K4), PAGU1579_10190 (A0A480B7J9), ilvB (PAGU1579_06610, A0A480B821)
  2 pyruvate + H(+) = (2S)-2-acetolactate + CO2 [RHEA:25249]
Step 2 of 4: ketol-acid reductoisomerase (NADP(+)) (EC 1.1.1.86); ketol-acid reductoisomerase [NAD(P)(+)] (EC 1.1.1.383). Genes: ilvC (PAGU1579_06640, A0A480BAE2)
  (2R)-2,3-dihydroxy-3-methylbutanoate + NADP(+) = (2S)-2-acetolactate + NADPH + H(+) [RHEA:22068]
  (2R,3R)-2,3-dihydroxy-3-methylpentanoate + NADP(+) = (S)-2-ethyl-2-hydroxy-3-oxobutanoate + NADPH + H(+) [RHEA:13493]
Step 3 of 4: dihydroxy-acid dehydratase (EC 4.2.1.9). Genes: ilvD (PAGU1579_06590, A0A480B6L1)
  (2R,3R)-2,3-dihydroxy-3-methylpentanoate = (S)-3-methyl-2-oxopentanoate + H2O [RHEA:27694]
  (2R)-2,3-dihydroxy-3-methylbutanoate = 3-methyl-2-oxobutanoate + H2O [RHEA:24809]
Step 4 of 4: branched-chain-amino-acid transaminase (EC 2.6.1.42). Genes: ilvE (PAGU1579_07190, A0A480B6R7)
  L-isoleucine + 2-oxoglutarate = (S)-3-methyl-2-oxopentanoate + L-glutamate [RHEA:24801]
  L-valine + 2-oxoglutarate = 3-methyl-2-oxobutanoate + L-glutamate [RHEA:24813]
  L-leucine + 2-oxoglutarate = 4-methyl-2-oxopentanoate + L-glutamate [RHEA:18321]
